MapMan bin: Amino acid metabolism > biosynthesis > glutamate family > glutamate-derived amino acids > proline > alternative pathway
Species: Chenopodium quinoa
Database: MapMan bin assignment (PLAZA 5.0)
Identifier: 4.1.1.1.4.2
Parent bin: Amino acid metabolism > biosynthesis > glutamate family > glutamate-derived amino acids > proline
Child terms with annotated genes: Amino acid metabolism > biosynthesis > glutamate family > glutamate-derived amino acids > proline > alternative pathway > ornithine aminotransferase (2)

Amino acid metabolism > biosynthesis > glutamate family > glutamate-derived amino acids > proline > alternative pathway > ornithine aminotransferase (2):
- AUR62002697
- LOC110728525 (ornithine aminotransferase, mitochondrial-like)
